Sucrose metabolism in Aliicoccus persicus

Class: Glycan biosynthesis. Proteins placed by automatic annotation (unreviewed entries).

Other members. Genes: SAMN05192557_1607 (A0A662Z483)
